Organism: Sediminibacillus albus. Proteins placed by automatic annotation (unreviewed entries).

Sub-pathway: L-leucine from 3-methyl-2-oxobutanoate
Step 1 of 4: 2-isopropylmalate synthase (EC 2.3.3.13). Genes: leuA (SAMN05216243_0741, A0A1G8WE92)
  3-methyl-2-oxobutanoate + acetyl-CoA + H2O = (2S)-2-isopropylmalate + CoA + H(+) [RHEA:21524]
Step 2 of 4: 3-isopropylmalate dehydratase (EC 4.2.1.33). Genes: leuD (SAMN05216243_0744, A0A1G8WED3), leuC (SAMN05216243_0743, A0A1G8WEW8)
  (2R,3S)-3-isopropylmalate = (2S)-2-isopropylmalate [RHEA:32287]
Step 3 of 4: 3-isopropylmalate dehydrogenase (EC 1.1.1.85). Genes: leuB (SAMN05216243_0742, A0A1G8WEE8)
  (2R,3S)-3-isopropylmalate + NAD(+) = 4-methyl-2-oxopentanoate + CO2 + NADH [RHEA:32271]
Step 4 of 4: branched-chain-amino-acid transaminase (EC 2.6.1.42). Genes: SAMN05216243_0356 (A0A1G8VW91)
  L-leucine + 2-oxoglutarate = 4-methyl-2-oxopentanoate + L-glutamate [RHEA:18321]
  L-isoleucine + 2-oxoglutarate = (S)-3-methyl-2-oxopentanoate + L-glutamate [RHEA:24801]
  L-valine + 2-oxoglutarate = 3-methyl-2-oxobutanoate + L-glutamate [RHEA:24813]
Step 4 of 4: branched-chain-amino-acid transaminase (EC 2.6.1.42). Genes: ilvE (SAMN05216243_0737, A0A1G8WEG0)
  L-isoleucine + 2-oxoglutarate = (S)-3-methyl-2-oxopentanoate + L-glutamate [RHEA:24801]
  L-leucine + 2-oxoglutarate = 4-methyl-2-oxopentanoate + L-glutamate [RHEA:18321]
  L-valine + 2-oxoglutarate = 3-methyl-2-oxobutanoate + L-glutamate [RHEA:24813]

Pathway: L-leucine biosynthesis (amino-acid biosynthesis) in Sediminibacillus albus.
